One subsystem of AGORA2 Bordetella hinzii F582, a genome-scale metabolic model of Bordetella hinzii F582, version 2.01: 19 reactions and 23 genes.

reaction | equation | compartment | EC | gene rule | PMID
succinate dehyrdogenase | FADH2 + Ubiquinone-8 <-> FAD + Ubiquinol-8 | cytosol | 1.3.99.1 | ((Bordetella_hinzii_F582__.RAST.CDS.2381 or Bordetella_hinzii_F582__.RAST.CDS.3217) and Bordetella_hinzii_F582__.RAST.CDS.3216) or Bordetella_hinzii_F582__.RAST.CDS.3219 or Bordetella_hinzii_F582__.RAST.CDS.3218 | -
3-Carboxy-1-hydroxypropyl-ThPP:lipoamide | 3-Carboxy-1-hydroxypropyl-ThPP + lipoamide <-> S-Succinyldihydrolipoamide + Thiamine diphosphate | cytosol | 1.2.4.2 | Bordetella_hinzii_F582__.RAST.CDS.3199 | -
2-oxoglutarate dehydrogenase | 2-Oxoglutarate + H+ + Thiamine diphosphate -> 3-Carboxy-1-hydroxypropyl-ThPP + CO2 | cytosol | 1.2.4.2 | Bordetella_hinzii_F582__.RAST.CDS.3199 | -
aconitase (half-reaction A, Citrate hydro-lyase) | Citrate <-> cis-Aconitate + H2O | cytosol | 4.2.1.3 | Bordetella_hinzii_F582__.RAST.CDS.3523 or (Bordetella_hinzii_F582__.RAST.CDS.3526 and (Bordetella_hinzii_F582__.RAST.CDS.1705 or Bordetella_hinzii_F582__.RAST.CDS.3526 or Bordetella_hinzii_F582__.RAST.CDS.2420)) | -
aconitase (half-reaction B, Isocitrate hydro-lyase) | cis-Aconitate + H2O <-> Isocitrate | cytosol | 4.2.1.3 | Bordetella_hinzii_F582__.RAST.CDS.3523 or ((Bordetella_hinzii_F582__.RAST.CDS.3526 or Bordetella_hinzii_F582__.RAST.CDS.1705 or Bordetella_hinzii_F582__.RAST.CDS.2420) and Bordetella_hinzii_F582__.RAST.CDS.3526) | -
Isocitrate Dehydrogenase (NADP) | Isocitrate + NADP+ -> 2-Oxoglutarate + CO2 + NADPH | cytosol | 1.1.1.42 | - | -
Isocitrate lyase | Isocitrate -> glyoxylate + Succinate | cytosol | 4.1.3.1 | Bordetella_hinzii_F582__.RAST.CDS.1395 | -
succinate dehydrogenase | FAD + Succinate <-> FADH2 + Fumarate | cytosol | 1.3.5.2 | Bordetella_hinzii_F582__.RAST.CDS.3219 or Bordetella_hinzii_F582__.RAST.CDS.3218 or (Bordetella_hinzii_F582__.RAST.CDS.3216 and (Bordetella_hinzii_F582__.RAST.CDS.2381 or Bordetella_hinzii_F582__.RAST.CDS.3217) and unknown gene) | -
fumarate reductase | Fumarate + Menaquinol 8 -> Menaquinone 8 + Succinate | cytosol | 1.3.99.1 | (Bordetella_hinzii_F582__.RAST.CDS.2381 or Bordetella_hinzii_F582__.RAST.CDS.3217) or (Bordetella_hinzii_F582__.RAST.CDS.3218 and unknown genes and Bordetella_hinzii_F582__.RAST.CDS.3219) or (Bordetella_hinzii_F582__.RAST.CDS.3216 and (Bordetella_hinzii_F582__.RAST.CDS.3217 or Bordetella_hinzii_F582__.RAST.CDS.2381)) | -
succinate dehydrogenase (irreversible) | Ubiquinone-8 + Succinate -> Fumarate + Ubiquinol-8 | cytosol | 1.3.5.2 | (Bordetella_hinzii_F582__.RAST.CDS.3217 or Bordetella_hinzii_F582__.RAST.CDS.2381) or (Bordetella_hinzii_F582__.RAST.CDS.3219 and unknown genes and Bordetella_hinzii_F582__.RAST.CDS.3218) or ((Bordetella_hinzii_F582__.RAST.CDS.3217 or Bordetella_hinzii_F582__.RAST.CDS.2381) and Bordetella_hinzii_F582__.RAST.CDS.3216) | -
fumarate reductase | 2-Demethylmenaquinol 8 + Fumarate -> 2-Demethylmenaquinone 8 + Succinate | cytosol | 1.3.99.1 | (Bordetella_hinzii_F582__.RAST.CDS.3217 or Bordetella_hinzii_F582__.RAST.CDS.2381) or unknown genes and Bordetella_hinzii_F582__.RAST.CDS.3218 and unknown gene and Bordetella_hinzii_F582__.RAST.CDS.3219 and unknown gene) or ((Bordetella_hinzii_F582__.RAST.CDS.3217 or Bordetella_hinzii_F582__.RAST.CDS.2381) and Bordetella_hinzii_F582__.RAST.CDS.3216) | -
succinyl-CoA synthetase (ADP-forming) | ATP + CoA + Succinate <-> ADP + phosphate + Succinyl-CoA | cytosol | 6.2.1.5 | Bordetella_hinzii_F582__.RAST.CDS.1736 and Bordetella_hinzii_F582__.RAST.CDS.1737 | -
succinyl-CoA:enzyme N6-(dihydrolipoyl)lysine S-succinyltransferase, irreversible | dihydrolipoamide + Succinyl-CoA -> S-Succinyldihydrolipoamide + CoA | cytosol | - | Bordetella_hinzii_F582__.RAST.CDS.3198 | -
fumarate reductase | Fumarate + Ubiquinol-8 -> Ubiquinone-8 + Succinate | cytosol | 1.3.99.1 | - | -
Fumarase | Fumarate + H2O <-> L-malate | cytosol | 4.2.1.2 | (Bordetella_hinzii_F582__.RAST.CDS.1684 or Bordetella_hinzii_F582__.RAST.CDS.3815) or Bordetella_hinzii_F582__.RAST.CDS.3798 | -
Malate Dehydrogenase | L-malate + NAD+ <-> H+ + NADH + Oxaloacetate | cytosol | 1.1.1.299, 1.1.1.37 | Bordetella_hinzii_F582__.RAST.CDS.4262 or Bordetella_hinzii_F582__.RAST.CDS.3221 or Bordetella_hinzii_F582__.RAST.CDS.460 | -
citrate synthase | Acetyl-CoA + H2O + Oxaloacetate -> Citrate + CoA + H+ | cytosol | 2.3.3.1, 2.3.3.16, 2.3.3.3 | - | -
Citrate Lyase | Citrate -> Acetate + Oxaloacetate | cytosol | 4.1.3.6 | Bordetella_hinzii_F582__.RAST.CDS.2276 | -
Oxaloacetate synthase, reversible | Citrate + CoA + H+ <-> Acetyl-CoA + H2O + Oxaloacetate | cytosol | 2.3.3.1, 2.3.3.3, 4.1.3.7 | Bordetella_hinzii_F582__.RAST.CDS.3214 or Bordetella_hinzii_F582__.RAST.CDS.1593 | -

Genes: Bordetella_hinzii_F582__.RAST.CDS.3199, Bordetella_hinzii_F582__.RAST.CDS.3523, Bordetella_hinzii_F582__.RAST.CDS.3526, Bordetella_hinzii_F582__.RAST.CDS.1705, Bordetella_hinzii_F582__.RAST.CDS.2420, Bordetella_hinzii_F582__.RAST.CDS.2276, Bordetella_hinzii_F582__.RAST.CDS.2381, Bordetella_hinzii_F582__.RAST.CDS.3217, Bordetella_hinzii_F582__.RAST.CDS.3218, Bordetella_hinzii_F582__.RAST.CDS.3219, Bordetella_hinzii_F582__.RAST.CDS.3216, Bordetella_hinzii_F582__.RAST.CDS.1684, Bordetella_hinzii_F582__.RAST.CDS.3815, Bordetella_hinzii_F582__.RAST.CDS.3798, Bordetella_hinzii_F582__.RAST.CDS.1395, Bordetella_hinzii_F582__.RAST.CDS.4262, Bordetella_hinzii_F582__.RAST.CDS.3221, Bordetella_hinzii_F582__.RAST.CDS.460, Bordetella_hinzii_F582__.RAST.CDS.3214, Bordetella_hinzii_F582__.RAST.CDS.1593, Bordetella_hinzii_F582__.RAST.CDS.1736, Bordetella_hinzii_F582__.RAST.CDS.1737, Bordetella_hinzii_F582__.RAST.CDS.3198

Subsystem: Citric acid cycle